Protein modification > phosphorylation > CMGC protein kinase superfamily > CK-II protein kinase heterodimer
Fragaria vesca, MapMan bin assignment (PLAZA 5.0)

Identifier: 18.4.3.9
Parent bin: Protein modification > phosphorylation > CMGC protein kinase superfamily
Child terms with annotated genes: Protein modification > phosphorylation > CMGC protein kinase superfamily > CK-II protein kinase heterodimer > catalytic subunit alpha (4); Protein modification > phosphorylation > CMGC protein kinase superfamily > CK-II protein kinase heterodimer > regulatory subunit beta (3)

Protein modification > phosphorylation > CMGC protein kinase superfamily > CK-II protein kinase heterodimer > catalytic subunit alpha (4):
FvH4_1g17250, FvH4_2g33300, FvH4_6g05990, FvH4_1g17410

Protein modification > phosphorylation > CMGC protein kinase superfamily > CK-II protein kinase heterodimer > regulatory subunit beta (3):
- FvH4_7g09090
- FvH4_5g20700
- FvH4_7g26460
